Clusters of the STRING functional association network
Organism: Gallus gallus

HDACs deacetylate histones, and Histone deacetylase complex: RCOR1, PHF21A, HMG20B, KDM1A, ENSGALP00000048774, ZNF217L
C-5 cytosine-specific DNA methylase, and 5-methylcytosine catabolic process: ATRX, DNMT3A, UHRF1, TET1, TRDMT1, DNMT1, TET3, TET2, DNMT3B, MECP2
C-5 cytosine-specific DNA methylase: DNMT3A, UHRF1, TRDMT1, DNMT1, DNMT3B
Mixed, incl. Olfactory nerve development, and Protein kinase CK2 complex: CSNK2A1, ENSGALP00000048186, BAZ2A, ENSGALP00000053532, WDR76, TCEA2, CHD1L, HELLS, ENSGALP00000069955, CSNK2B, LOC107050371, ENSGALP00000073048, ZBTB24, ENSGALP00000073624
Olfactory nerve development, and Protein kinase CK2 complex: CSNK2A1, ENSGALP00000048186, ENSGALP00000053532, CHD1L, ENSGALP00000069955, CSNK2B, LOC107050371
Mixed, incl. Histone methyltransferase activity (H3-K36 specific), and Bromodomain extra-terminal - transcription regulation: JMJD6, BRD3, BRDT, WHSC1-2, LETM1, LETM2, SIK2, FNDC3B, PRTG, WHSC1, NSD3
Septum primum development, and Calcium:proton antiporter activity: WHSC1-2, LETM1, LETM2, WHSC1, NSD3
ISWI-type complex, and RNA polymerase transcription factor SL1 complex: TAF1A, F1NFV8_CHICK, SMARCA5, TAF1C, BPTF, GRHL1, BAZ1A, RSF1, CHRAC1, BAZ1B, MYO1C, ENSGALP00000054050, MYBBP1A, ENSGALP00000058348, ENSGALP00000062625, DEK, ENSGALP00000066874, TAF1D
CHRAC, and DNA-binding domain: F1NFV8_CHICK, SMARCA5, BAZ1A, RSF1, CHRAC1, ENSGALP00000054050
RNA polymerase transcription factor SL1 complex, and Positive regulation of transcription by RNA polymerase III: TAF1A, TAF1C, GRHL1, BAZ1B, MYO1C, MYBBP1A, DEK, TAF1D
Mixed, incl. Positive regulation of DNA methylation-dependent heterochromatin assembly, and ARF7 effector protein C-terminus: SPTY2D1, ZNF438, ATF7IP, ARL14EP, MPHOSPH8, SETDB1, TASOR, NIPA2, LOC101751046, ENSGALP00000065376, ENSGALP00000070490, ENSGALP00000071834, ARL14EPL, ENSGALP00000072678
Positive regulation of DNA methylation-dependent heterochromatin assembly, and ARF7 effector protein C-terminus: SPTY2D1, ATF7IP, ARL14EP, MPHOSPH8, SETDB1, TASOR, NIPA2, ARL14EPL
Mixed, incl. SWI/SNF complex, and Keratin: BRD7, SMARCE1, BCL7A, SMARCB1, BICRAL, SMARCA2, ARID1B, C18H17orf58, SCRN1, TOB2, PHF10, NHSL1, ENSGALP00000045480, PBRM1, SMARCD2, SMARCC2, SMARCC1, LOC112531909, SS18, SMARCD3, LOC100858444, ARID3C, LOC100859039, ARID2, SCRN3, LOC769491-2, SMARCD1, ARID1A, ENSGALP00000057139, ENSGALP00000059534, ENSGALP00000061645, DPF3, LOC100857698, LOC100857382, LOC100857382-2, SMARCA4, LOC769491-3, LOC420291, LOC100857382-3, ENSGALP00000066731, LOC107055293, LOC100857382-4, LOC100857382-5, LOC100857382-6, ENSGALP00000069424, ENSGALP00000069509, ENSGALP00000069857, LOC425781, DPF1, BRD9, LOC100857348, ENSGALP00000071177, LOC100857382-7, LOC100857382-8, LOC100857382-9, DAZAP2, SLAIN1, LOC107052804, LOC107052803
Mixed, incl. SWI/SNF complex, and Keratin: BRD7, SMARCE1, BCL7A, SMARCB1, BICRAL, SMARCA2, ARID1B, C18H17orf58, SCRN1, PHF10, NHSL1, ENSGALP00000045480, PBRM1, SMARCD2, SMARCC2, SMARCC1, LOC112531909, SS18, SMARCD3, LOC100858444, ARID3C, LOC100859039, ARID2, SCRN3, LOC769491-2, SMARCD1, ARID1A, ENSGALP00000057139, ENSGALP00000059534, ENSGALP00000061645, DPF3, LOC100857382, LOC100857382-2, SMARCA4, LOC420291, LOC100857382-3, ENSGALP00000066731, LOC107055293, LOC100857382-4, LOC100857382-5, LOC100857382-6, ENSGALP00000069509, ENSGALP00000069857, LOC425781, DPF1, BRD9, ENSGALP00000071177, LOC100857382-7, LOC100857382-8, LOC100857382-9, LOC107052804, LOC107052803
Mixed, incl. SWI/SNF complex, and DPF1-3, N-terminal domain: BRD7, SMARCE1, BCL7A, SMARCB1, BICRAL, SMARCA2, ARID1B, C18H17orf58, PHF10, NHSL1, PBRM1, SMARCD2, SMARCC2, SMARCC1, LOC112531909, SS18, SMARCD3, ARID3C, LOC100859039, ARID2, LOC769491-2, SMARCD1, ARID1A, ENSGALP00000057139, ENSGALP00000059534, ENSGALP00000061645, DPF3, LOC100857382, LOC100857382-2, SMARCA4, ENSGALP00000066731, LOC107055293, LOC100857382-4, LOC100857382-5, ENSGALP00000069509, ENSGALP00000069857, DPF1, BRD9, LOC100857382-7, LOC100857382-8, LOC100857382-9, LOC107052804, LOC107052803
Mixed, incl. SWI/SNF complex, and DPF1-3, N-terminal domain: BRD7, SMARCE1, BCL7A, SMARCB1, BICRAL, SMARCA2, ARID1B, C18H17orf58, PHF10, NHSL1, PBRM1, SMARCD2, SMARCC2, SMARCC1, SS18, SMARCD3, ARID3C, ARID2, SMARCD1, ARID1A, ENSGALP00000057139, ENSGALP00000059534, ENSGALP00000061645, DPF3, LOC100857382, LOC100857382-2, SMARCA4, ENSGALP00000066731, LOC107055293, LOC100857382-4, LOC100857382-5, ENSGALP00000069509, ENSGALP00000069857, DPF1, BRD9, LOC100857382-8, LOC100857382-9, LOC107052804
SWI/SNF complex, and DPF1-3, N-terminal domain: BRD7, SMARCE1, BCL7A, SMARCB1, BICRAL, SMARCA2, ARID1B, C18H17orf58, PHF10, NHSL1, PBRM1, SMARCD2, SMARCC2, SMARCC1, SS18, SMARCD3, ARID3C, ARID2, SMARCD1, ARID1A, ENSGALP00000057139, ENSGALP00000059534, ENSGALP00000061645, DPF3, LOC100857382, SMARCA4, ENSGALP00000066731, LOC107055293, LOC100857382-5, ENSGALP00000069857, DPF1, BRD9, LOC100857382-8
SWI/SNF complex, and DPF1-3, N-terminal domain: BRD7, SMARCE1, BCL7A, SMARCB1, BICRAL, SMARCA2, ARID1B, PHF10, NHSL1, PBRM1, SMARCD2, SMARCC2, SMARCC1, SS18, SMARCD3, ARID2, SMARCD1, ARID1A, ENSGALP00000057139, ENSGALP00000059534, ENSGALP00000061645, DPF3, SMARCA4, ENSGALP00000066731, LOC107055293, ENSGALP00000069857, DPF1, BRD9
nBAF complex, and Domain of unknown function (DUF3512): BRD7, SMARCE1, SMARCB1, BICRAL, SMARCA2, ARID1B, PHF10, PBRM1, SMARCD2, SMARCC2, SMARCC1, SMARCD3, ARID2, SMARCD1, ARID1A, ENSGALP00000057139, ENSGALP00000061645, DPF3, SMARCA4, ENSGALP00000066731, ENSGALP00000069857, DPF1, BRD9
nBAF complex, and Bromodomain: BRD7, SMARCE1, SMARCB1, SMARCA2, ARID1B, PHF10, PBRM1, SMARCD2, SMARCC2, SMARCC1, SMARCD3, ARID2, SMARCD1, DPF3, SMARCA4, DPF1
npBAF complex, and Domain of unknown function (DUF3512): BRD7, SMARCE1, SMARCB1, SMARCA2, PHF10, PBRM1, SMARCC2, SMARCC1, ARID2, SMARCD1, SMARCA4
Nucleosome disassembly, and Domain of unknown function (DUF3512): BRD7, SMARCE1, SMARCB1, PHF10, PBRM1, ARID2
Organellar small ribosomal subunit: MRPS31, MRPS33, MRPS24, MRPS21, AURKAIP1
Peptidase family C69, and Keratin: SCRN1, LOC100858444, SCRN3, LOC420291, LOC425781
Mediator complex: MED1, MED22, MED20, MED27, MED7, MED13, MED15, MED13L, MED8, MED12L, MED24, CDK19, MED14, CDK8, MED17, CCNC, MED18, MED10, MED21, MED26, ENSGALP00000044025, MED9, MED29, MED23, MED4, MED31, MED12, MED30, MED6, MED28, MED16, MED11, LOC107050733, MED15-2, MED19
Mediator complex: MED1, MED22, MED20, MED27, MED7, MED13, MED15, MED8, MED24, MED14, CDK8, MED17, CCNC, MED18, MED10, MED21, MED26, MED9, MED29, MED23, MED4, MED31, MED12, MED30, MED6, MED16, MED11, LOC107050733, MED15-2, MED19
Core mediator complex, and Mediator complex: MED1, MED22, MED20, MED27, MED7, MED15, MED8, MED24, MED14, MED17, MED18, MED10, MED21, MED26, MED9, MED29, MED23, MED4, MED31, MED30, MED6, MED16, MED11, LOC107050733, MED19
Core mediator complex, and Mediator complex: MED22, MED20, MED27, MED7, MED8, MED24, MED14, MED17, MED18, MED10, MED21, MED26, MED23, MED4, MED31, MED30, MED6, MED16, MED11, MED19
Core mediator complex: MED22, MED20, MED7, MED8, MED14, MED17, MED18, MED10, MED26, MED4, MED31, MED30, MED6, MED11, MED19
Core mediator complex: MED22, MED20, MED7, MED14, MED17, MED18, MED10, MED31, MED30, MED6
Core mediator complex: MED7, MED14, MED17, MED31, MED6
Basal transcription factors: TAF12, GTF2H2, TAF11, TAF4, TAF3, TAF5, GTF2E2, GTF2A1, TAF5L, ERCC3, MNAT1, GTF2E1L, CDK7, TAF4B, GTF2F2, GTF2H3, TAF8, GTF2E1, TAF7, GTF2H5, GTF2H1, LOC415780, TAF2, GTF2A2, GTF2B, CCNH, TAF13, RHOGL-2, TAF6
Transcription factor TFIIH holo complex, and Transcription factor IIA, beta-barrel: GTF2H2, GTF2E2, GTF2A1, ERCC3, MNAT1, CDK7, GTF2F2, GTF2H3, GTF2E1, GTF2H5, GTF2H1, GTF2A2, GTF2B, CCNH
Transcription factor TFIIH holo complex: GTF2H2, ERCC3, GTF2H3, GTF2H5, GTF2H1
Transcription factor IIA, beta-barrel, and Transcription factor TFIIE complex: GTF2E2, GTF2A1, GTF2F2, GTF2E1, GTF2A2, GTF2B
RNA polymerase II preinitiation complex assembly: TAF12, TAF11, TAF4, TAF3, TAF5, TAF8, TAF7, TAF2, TAF13, RHOGL-2, TAF6
RNA polymerase II preinitiation complex assembly: TAF12, TAF11, TAF7, TAF2, TAF13, RHOGL-2
RNA Polymerase II Transcription Elongation, and 7SK snRNA binding: SUPT6H, POLR2C, MLLT1, CDK12, IWS1, POLR2D, CDC73, CTR9, NELFCD, NELFB, RTF1, CCNK, CINP, LARP7, CCNT2, POLR2F, MLLT3, NELFA, EAF2, POLR2B, POLR2L, TCEA1, POLR2J, BRD4, ELL2, PAF1, CDK9, EAF1, POLR2I, ELOF1, HEXIM1, LEO1, ELL, AFF4, AFF1, ENSGALP00000065087, POLR2H, ENSGALP00000066664, ENSGALP00000066973, MEPCE, SUPT4H1, CCNT1, CTDP1, LOC107056305, LOC112532827, ENSGALP00000072214, SSRP1, NELFE, ENSGALP00000074323
RNA Polymerase II Transcription Elongation, and RNA polymerase II, core complex: SUPT6H, POLR2C, MLLT1, IWS1, POLR2D, CDC73, CTR9, NELFCD, NELFB, RTF1, CINP, POLR2F, MLLT3, NELFA, EAF2, POLR2B, POLR2L, TCEA1, POLR2J, PAF1, EAF1, POLR2I, ELOF1, LEO1, ELL, ENSGALP00000065087, POLR2H, SUPT4H1, CTDP1, LOC112532827, SSRP1, NELFE, ENSGALP00000074323
RNA polymerase II, core complex, and Cdc73/Paf1 complex: POLR2C, POLR2D, CDC73, CTR9, NELFCD, NELFB, RTF1, CINP, POLR2F, NELFA, POLR2B, POLR2L, POLR2J, PAF1, POLR2I, ELOF1, LEO1, ENSGALP00000065087, POLR2H, SUPT4H1, LOC112532827, SSRP1, NELFE, ENSGALP00000074323
